Malonyl-CoA biosynthesis in Streptomyces montanus

Class: Lipid metabolism. Proteins placed by automatic annotation (unreviewed entries).

Sub-pathway: malonyl-CoA from acetyl-CoA
Step 1 of 1: acetyl-CoA carboxytransferase (EC 2.1.3.15). Genes: FE633_09400 (A0A5R9FRC0)
  N(6)-carboxybiotinyl-L-lysyl-[protein] + acetyl-CoA = N(6)-biotinyl-L-lysyl-[protein] + malonyl-CoA [RHEA:54728]

Not placed at a step:
Other members. Genes: FE633_02475 (A0A5R9G0Z5)
